Photosynthesis > photophosphorylation > chlororespiration > NADH dehydrogenase-like (NDH) complex > subcomplex B > component PnsB4/NDF6
Durio zibethinus, MapMan bin assignment (PLAZA 5.0)

Identifier: 1.1.8.1.3.4
Parent bin: Photosynthesis > photophosphorylation > chlororespiration > NADH dehydrogenase-like (NDH) complex > subcomplex B

Genes assigned to this bin (1):
- Duzib205G1209
